A KEGG organism pathway
Organism: Rouxiella badensis subsp. acadiensis (Prokaryotes > Bacteria > Enterobacteria > Rouxiella)
Derived from the reference map by orthology, which does not show that the pathway is active here.

## Reaction sequence 1
1) Phosphoenolpyruvate + D-Erythrose 4-phosphate => 2-Dehydro-3-deoxy-D-arabino-heptonate 7-phosphate. Phosphoenolpyruvate + D-Erythrose 4-phosphate + H2O <=> 2-Dehydro-3-deoxy-D-arabino-heptonate 7-phosphate + Orthophosphate (R01826, EC 2.5.1.54). Catalysed by 3-deoxy-7-phosphoheptulonate synthase: H2866_11805, aroG (H2866_13655), H2866_15975.
2) 2-Dehydro-3-deoxy-D-arabino-heptonate 7-phosphate => 3-Dehydroquinate. 2-Dehydro-3-deoxy-D-arabino-heptonate 7-phosphate <=> 3-Dehydroquinate + Orthophosphate (R03083, EC 4.2.3.4). Catalysed by 3-dehydroquinate synthase: aroB (H2866_06810).
3) 3-Dehydroquinate <=> 3-Dehydroshikimate. 3-Dehydroquinate <=> 3-Dehydroshikimate + H2O (R03084, EC 4.2.1.10). Catalysed by 3-dehydroquinate dehydratase I: H2866_07685; 3-dehydroquinate dehydratase II: aroQ (H2866_00095), aroQ (H2866_09975).
4) 3-Dehydroshikimate <=> Shikimate. Shikimate + NADP+ <=> 3-Dehydroshikimate + NADPH + H+ (R02413, EC 1.1.1.25). Catalysed by shikimate dehydrogenase: H2866_03140, aroE (H2866_06375).
5) Shikimate => Shikimate 3-phosphate. ATP + Shikimate <=> ADP + Shikimate 3-phosphate (R02412, EC 2.7.1.71). Catalysed by shikimate kinase: aroK (H2866_06815), aroL (H2866_12355).
6) Shikimate 3-phosphate <=> 5-O-(1-Carboxyvinyl)-3-phosphoshikimate. Phosphoenolpyruvate + Shikimate 3-phosphate <=> Orthophosphate + 5-O-(1-Carboxyvinyl)-3-phosphoshikimate (R03460, EC 2.5.1.19). Catalysed by 3-phosphoshikimate 1-carboxyvinyltransferase: aroA (H2866_14570).
7) 5-O-(1-Carboxyvinyl)-3-phosphoshikimate => Chorismate. 5-O-(1-Carboxyvinyl)-3-phosphoshikimate <=> Chorismate + Orthophosphate (R01714, EC 4.2.3.5). Catalysed by chorismate synthase: aroC (H2866_01750).

## Reaction sequence 2
1) Chorismate <=> Prephenate (R01715, EC 5.4.99.5). Catalysed by chorismate mutase: H2866_04600; chorismate mutase / prephenate dehydratase: pheA (H2866_11815); chorismate mutase / prephenate dehydrogenase: tyrA (H2866_11810).
2) Prephenate => Phenylpyruvate. Prephenate <=> Phenylpyruvate + H2O + CO2 (R01373, EC 4.2.1.51, 4.2.1.91). Catalysed by cyclohexadienyl dehydratase: H2866_04715, H2866_09710; chorismate mutase / prephenate dehydratase: pheA.
3) Phenylpyruvate <=> L-Phenylalanine. L-Phenylalanine + 2-Oxoglutarate <=> Phenylpyruvate + L-Glutamate (R00694, EC 2.6.1.1, 2.6.1.57, 2.6.1.9). Catalysed by aspartate aminotransferase: H2866_00710, H2866_17195, H2866_22285; aspartate aminotransferase: H2866_14665; histidinol-phosphate aminotransferase: hisC (H2866_20885); aromatic-amino-acid transaminase: H2866_09725.

## Reaction sequence 3
1) Chorismate <=> Prephenate. Reaction R01715 (H2866_04600, pheA, tyrA), as in step 1 of reaction sequence 2.
2) Prephenate <=> 3-(4-Hydroxyphenyl)pyruvate. Prephenate + NAD+ <=> 3-(4-Hydroxyphenyl)pyruvate + CO2 + NADH + H+ (R01728, EC 1.3.1.12). Catalysed by chorismate mutase / prephenate dehydrogenase: tyrA.
3) 3-(4-Hydroxyphenyl)pyruvate <=> L-Tyrosine. L-Tyrosine + 2-Oxoglutarate <=> 3-(4-Hydroxyphenyl)pyruvate + L-Glutamate (R00734, EC 2.6.1.1, 2.6.1.57, 2.6.1.9). Catalysed by aspartate aminotransferase: H2866_00710, H2866_17195, H2866_22285; aspartate aminotransferase: H2866_14665; histidinol-phosphate aminotransferase: hisC; aromatic-amino-acid transaminase: H2866_09725.

## Reaction sequence 4 (genes listed for only part of it)
1) Chorismate => Anthranilate. Chorismate + Ammonia <=> Anthranilate + Pyruvate + H2O (R00985, EC 4.1.3.27). Catalysed by anthranilate synthase component I: H2866_16450. Alternatively: Chorismate + L-Glutamine <=> Anthranilate + Pyruvate + L-Glutamate (R00986, EC 4.1.3.27). Catalysed by anthranilate synthase component I: H2866_16450.
2) Anthranilate <=> N-(5-Phospho-D-ribosyl)anthranilate. Reaction R01073. No gene is listed for this step.
3) N-(5-Phospho-D-ribosyl)anthranilate <=> 1-(2-Carboxyphenylamino)-1-deoxy-D-ribulose 5-phosphate (R03509, EC 5.3.1.24). Catalysed by indole-3-glycerol phosphate synthase / phosphoribosylanthranilate isomerase: trpCF (H2866_16440).
4) 1-(2-Carboxyphenylamino)-1-deoxy-D-ribulose 5-phosphate <=> Indoleglycerol phosphate. 1-(2-Carboxyphenylamino)-1-deoxy-D-ribulose 5-phosphate <=> Indoleglycerol phosphate + CO2 + H2O (R03508, EC 4.1.1.48). Catalysed by indole-3-glycerol phosphate synthase / phosphoribosylanthranilate isomerase: trpCF.
5) Indoleglycerol phosphate <=> L-Tryptophan. L-Serine + Indoleglycerol phosphate <=> L-Tryptophan + D-Glyceraldehyde 3-phosphate + H2O (R02722, EC 4.2.1.20). Catalysed by tryptophan synthase alpha chain: trpA (H2866_16430); tryptophan synthase beta chain: trpB (H2866_16435).

## Further reactions
Prephenate => L-Arogenate. Oxaloacetate + L-Arogenate <=> L-Aspartate + Prephenate (R01731, EC 2.6.1.57). Catalysed by aromatic-amino-acid transaminase: H2866_09725.
L-Arogenate => L-Phenylalanine. L-Arogenate <=> L-Phenylalanine + H2O + CO2 (R00691, EC 4.2.1.51, 4.2.1.91). Catalysed by cyclohexadienyl dehydratase: H2866_04715, H2866_09710; chorismate mutase / prephenate dehydratase: pheA.
Shikimate <=> 3-Dehydroshikimate. Shikimate + PQQ <=> 3-Dehydroshikimate + PQQH2 (R02415, EC 1.1.5.8). Catalysed by quinate dehydrogenase (quinone): H2866_04930.
Indoleglycerol phosphate <=> Indole. Indoleglycerol phosphate <=> Indole + D-Glyceraldehyde 3-phosphate (R02340, EC 4.2.1.20). Catalysed by tryptophan synthase alpha chain: trpA; tryptophan synthase beta chain: trpB.
Indole => L-Tryptophan. L-Serine + Indole <=> L-Tryptophan + H2O (R00674, EC 4.2.1.20). Catalysed by tryptophan synthase alpha chain: trpA; tryptophan synthase beta chain: trpB.
Quinate <=> 3-Dehydroquinate. Quinate + PQQ <=> PQQH2 + 3-Dehydroquinate (R01873, EC 1.1.5.8). Catalysed by quinate dehydrogenase (quinone): H2866_04930.

This pathway is Phenylalanine, tyrosine and tryptophan biosynthesis - Rouxiella badensis subsp. acadiensis.
KEGG pathway rbad00400
Class: Metabolism > Amino acid metabolism

## Modules complete in this genome
Shikimate pathway, phosphoenolpyruvate + erythrose-4P => chorismate (M00022)
Phenylalanine biosynthesis, chorismate => phenylpyruvate => phenylalanine (M00024)
Tyrosine biosynthesis, chorismate => HPP => tyrosine (M00025)
